UDP-alpha-D-xylose biosynthesis in Sparassis crispa

Class: Nucleotide-sugar biosynthesis. Proteins placed by automatic annotation (unreviewed entries).

Sub-pathway: UDP-alpha-D-xylose from UDP-alpha-D-glucuronate
Step 1 of 1: UDP-glucuronate decarboxylase (EC 4.1.1.35). Genes: SCP_0204100 (A0A401GAP2)
  UDP-alpha-D-glucuronate + H(+) = UDP-alpha-D-xylose + CO2 [RHEA:23916]
